Pathway: Ascorbate and aldarate metabolism - Tenacibaculum pacificus
KEGG pathway tpac00053
Organism: Tenacibaculum pacificus (Prokaryotes > Bacteria > Bacteroidota > Tenacibaculum)
Genes are placed on KEGG's reference pathway by orthology. The organism may not use every step.
Class: Metabolism > Carbohydrate metabolism

[UDP-GlcA/GalA biosynthesis, UDP-Glc => UDP-GlcA => UDP-GalA (module M00999, complete in this genome)]
1. UDP-glucose => UDP-glucuronate. UDP-glucose + H2O + 2 NAD+ <=> UDP-glucuronate + 2 NADH + 2 H+ (R00286, EC 1.1.1.22). Catalysed by UDPglucose 6-dehydrogenase: PG913_02545.
2. UDP-glucuronate <=> UDP-D-galacturonate (R01385, EC 5.1.3.6). Catalysed by UDP-glucuronate 4-epimerase: PG913_02550.

[Further reactions]
D-Glucuronolactone <=> D-Glucarate. D-Glucuronolactone + NAD+ + 2 H2O <=> D-Glucarate + NADH + H+ (R02957, EC 1.2.1.3). Catalysed by aldehyde dehydrogenase (NAD+): PG913_11240.
2,5-Dioxopentanoate <=> 2-Oxoglutarate. 2,5-Dioxopentanoate + NADP+ + H2O <=> 2-Oxoglutarate + NADPH + H+ (R00264, EC 1.2.1.26, 1.2.1.3). Catalysed by aldehyde dehydrogenase (NAD+): PG913_11240; 2,5-dioxopentanoate dehydrogenase: PG913_02200.

[Modules complete in this genome]
UDP-GlcA/GalA biosynthesis, UDP-Glc => UDP-GlcA => UDP-GalA (M00999)
